Others in Methyloversatilis universalis EHg5
Subsystem of AGORA2 Methyloversatilis universalis EHg5, a genome-scale metabolic model of Methyloversatilis universalis EHg5, version 2.01. It holds 4 reactions and 6 genes.
Reactions are grouped by the subsystem they have in other AGORA2 strains.

1. Malonate decarboxylase (MALDC), EC 4.1.1.89
   Malonate + H+ -> Acetate + CO2  (cytoplasm)
   Genes: unknown genes and METUNV2_RS0111180
   MetaNetX MNXR8903

2. NADPH protein-disulfide oxidoreductase (PRODTHLOX)
   NADP+ + Protein dithiol <-> H+ + NADPH + Protein disulfide  (cytoplasm)
   Genes: METUNV2_RS0107680 or METUNV2_RS0101990
   MetaNetX MNXR7442

3. triphosphoribosyl-dephospho-CoA synthase (TPRDPCOAS)
   ATP + Dephospho-CoA + H+ <-> Adenine + 2-(5-triphosphoribosyl)-3-dephospho-CoA  (cytoplasm)
   Genes: METUNV2_RS0100635

4. Peptide-methionine thioredoxin-disulfide S-oxidoreductase (TRDOXOX)
   H2O + Peptide-L-methionine + Oxidized thioredoxin <-> Peptide-L-methionine (R)-S-oxide + Reduced thioredoxin  (cytoplasm)
   Genes: METUNV2_RS0108470 or METUNV2_RS0102285
   MetaNetX MNXR85179